Lyases: carbon-nitrogen lyases (EC 4.3) in the metabolic network rhea_CHICK of Gallus gallus (Chicken)

- D-serine ammonia-lyase: pyruvate + NH4(+) <=> D-serine [generic compartment 1]. Genes: CHDSD. EC 4.3.1.18
- argininosuccinate lyase: H(+) + fumarate + L-arginine <=> Argininosuccinic acid [generic compartment 1]. Genes: ASL. EC 4.3.2.1
- adenylosuccinate lyase: 5-amino-1-(5-phospho-beta-D-ribosyl)imidazole-4-carboxamide + fumarate <=> (2S)-2-[5-amino-1-(5-phospho-beta-D-ribosyl)imidazole-4-carboxamido]succinate [generic compartment 1]. Genes: ADSL. EC 4.3.2.2
- adenylosuccinate lyase: N6-(1,2-Dicarboxyethyl)-AMP <=> AMP + 4 H(+) + fumarate [generic compartment 1]. Genes: ADSL. EC 4.3.2.2
- formimidoyltetrahydrofolate cyclodeaminase: 5-formimidoyltetrahydrofolate + 2 H(+) <=> (6R)-5,10-methenyltetrahydrofolate + NH4(+) [generic compartment 1]. Genes: FTCD. EC 4.3.1.4
- glutathione-specific gamma-glutamylcyclotransferase: L-cysteinylglycine + 5-oxo-L-proline <=> glutathione [generic compartment 1]. Genes: RCJMB04_29n19. EC 4.3.2.7
